Organism: Chryseobacterium taklimakanense. Proteins placed by automatic annotation (unreviewed entries).

Sub-pathway: (R)-pantoate from 3-methyl-2-oxobutanoate
Step 1 of 2: 3-methyl-2-oxobutanoate hydroxymethyltransferase (EC 2.1.2.11). Genes: panB (SAMEA4412677_01411, A0A239XD10)
  (6R)-5,10-methylene-5,6,7,8-tetrahydrofolate + 3-methyl-2-oxobutanoate + H2O = 2-dehydropantoate + (6S)-5,6,7,8-tetrahydrofolate [RHEA:11824]

Sub-pathway: beta-alanine from L-aspartate
Step 1 of 1: aspartate 1-decarboxylase (EC 4.1.1.11). Genes: panD (SAMEA4412677_02050, A0A239XT69)
  L-aspartate + H(+) = beta-alanine + CO2 [RHEA:19497]

Sub-pathway: (R)-pantothenate from (R)-pantoate and beta-alanine
Step 1 of 1: pantoate--beta-alanine ligase (AMP-forming) (EC 6.3.2.1). Genes: panC (SAMEA4412677_02396, A0A239XWH9)
  (R)-pantoate + beta-alanine + ATP = (R)-pantothenate + AMP + diphosphate + H(+) [RHEA:10912]

Pathway: (R)-pantothenate biosynthesis (cofactor biosynthesis) in Chryseobacterium taklimakanense.
